Organism: Zea mays
Source: MapMan bin assignment (PLAZA 5.0)

Catalytic component POL2/POLE1 (1):
- LOC103627197 (DNA polymerase epsilon catalytic subunit A)

Non-catalytic component Dpb2 (1):
- LOC100280690 (DNA polymerase epsilon subunit 2)

Non-catalytic component Dpb4 (1):
- LOC100282897 (uncharacterized LOC100282897)

MapMan bin: Cell cycle organisation > DNA replication > elongation > DNA polymerase epsilon complex
Identifier: 13.2.3.3
Parent bin: Cell cycle organisation > DNA replication > elongation
Child terms with annotated genes: Cell cycle organisation > DNA replication > elongation > DNA polymerase epsilon complex > catalytic component POL2/POLE1 (1); Cell cycle organisation > DNA replication > elongation > DNA polymerase epsilon complex > non-catalytic component Dpb2 (1); Cell cycle organisation > DNA replication > elongation > DNA polymerase epsilon complex > non-catalytic component Dpb4 (1)
